A KEGG organism pathway
Organism: Planococcus donghaensis (Prokaryotes > Bacteria > Bacilli > Planococcus)
Projected from a reference pathway through KEGG orthologs, so not all of it need apply to this organism.

[Reactions]
  3-Oxo-OPC8-CoA => OPC6-CoA. OPC6-CoA + Acetyl-CoA <=> CoA + 3-Oxo-OPC8-CoA (R07891, EC 2.3.1.16). Catalysed by acetyl-CoA acyltransferase: BCM40_10865, BCM40_13875.
  3-Oxo-OPC6-CoA => OPC4-CoA. OPC4-CoA + Acetyl-CoA <=> CoA + 3-Oxo-OPC6-CoA (R07895, EC 2.3.1.16). Catalysed by acetyl-CoA acyltransferase: BCM40_10865, BCM40_13875.
  3-Oxo-OPC4-CoA => (+)-7-Isojasmonic acid CoA. (+)-7-Isojasmonic acid CoA + Acetyl-CoA <=> CoA + 3-Oxo-OPC4-CoA (R07899, EC 2.3.1.16). Catalysed by acetyl-CoA acyltransferase: BCM40_10865, BCM40_13875.

The pathway described above: alpha-Linolenic acid metabolism - Planococcus donghaensis
KEGG pathway pdg00592
Class: Metabolism > Lipid metabolism
